1-deoxy-D-xylulose 5-phosphate biosynthesis in Vibrio rumoiensis 1S-45

Class: Metabolic intermediate biosynthesis. Proteins placed by automatic annotation (unreviewed entries).

Sub-pathway: 1-deoxy-D-xylulose 5-phosphate from D-glyceraldehyde 3-phosphate and pyruvate
Step 1 of 1: 1-deoxy-D-xylulose-5-phosphate synthase (EC 2.2.1.7). Genes: dxs (A1QC_01860, A0A1E5E0H3)
  D-glyceraldehyde 3-phosphate + pyruvate + H(+) = 1-deoxy-D-xylulose 5-phosphate + CO2 [RHEA:12605]
